Pathway: Oxidative phosphorylation - Sphaerochaeta associata
KEGG pathway sass00190
Organism: Sphaerochaeta associata (Prokaryotes > Bacteria > Spirochaetota > Sphaerochaeta)
Projected from a reference pathway through KEGG orthologs, so not all of it need apply to this organism.
Class: Metabolism > Energy metabolism

Reactions:
* Ubiquinone + NADH + H+ => Ubiquinol + NAD+. Ubiquinone + NADH + H+ + 4 H+ <=> Ubiquinol + NAD+ + 4 H+ (R11945, EC 7.1.1.2). Catalysed by NADH-quinone oxidoreductase subunit E: MUG09_08975; NADH-quinone oxidoreductase subunit F: MUG09_08970, MUG09_12695.

Other genes on the map:
* MUG09_06015: FAD-dependent oxidoreductase [K03885; EC 1.6.5.9]
* MUG09_06435: V-type ATP synthase subunit
* MUG09_08050: V-type ATP synthase subunit
* MUG09_06440: V-type ATP synthase subunit
* MUG09_08045: V-type ATP synthase subunit
* MUG09_06410: V-type ATPase subunit [K02119]
* MUG09_06445: V-type ATP synthase subunit
* MUG09_08040: V-type ATP synthase subunit
* MUG09_06430: V-type ATP synthase subunit E family protein [K02121]
* MUG09_08060: V-type ATP synthase subunit E [K02121]
* MUG09_06425: V-type ATP synthase subunit F [K02122]
* MUG09_06405: hypothetical protein [K02107]
* MUG09_06415: ATPase [K02123]
* MUG09_08035: ATPase [K02123]
* MUG09_06420: ATP synthase subunit

Modules complete in this genome:
* V/A-type ATPase, prokaryotes (M00159)
